Pyruvate metabolism in Desulfotomaculum thermocisternum DSM 10259
Subsystem of EMBL GEMs Desulfotomaculum thermocisternum DSM 10259, a genome-scale metabolic model of Desulfotomaculum thermocisternum DSM 10259. It holds 6 reactions and 10 genes.
The model file names no subsystems; reactions are grouped by the subsystem or pathway that their identifiers have in BiGG, VMH, KEGG or MetaCyc, so a group may be only a fragment of its pathway.

- Acetate + ATP + CoA -> Acetyl-CoA + AMP + Diphosphate in the cytosol. Acetyl-CoA synthetase (EC 6.2.1.1), encoded by WP_027355650.1 or WP_027356219.1 or WP_027357454.1 or WP_034634244.1.
- Acetaldehyde + CoA + NAD+ <-> Acetyl-CoA + H+ + NADH in the cytosol. Acetaldehyde dehydrogenase (acetylating) (EC 1.2.1.10), encoded by WP_034634781.1.
- Acetyl-CoA + Phosphate <-> Acetyl phosphate + CoA in the cytosol. Phosphotransacetylase (EC 2.3.1.8), encoded by WP_027356549.1.
- Ethanol + NAD+ <-> Acetaldehyde + H+ + NADH in the cytosol. Alcohol dehydrogenase (ethanol) (EC 1.1.1.71), encoded by WP_027356622.1 or WP_034634740.1 or WP_034634781.1.
- Reduced glutathione + D-Lactaldehyde + NAD+ <-> H+ + (R)-S-Lactoylglutathione + NADH in the cytosol. D-Lactaldehyde NAD+ oxidoreductase (glutathione-formylating), no gene assigned.
- H+ + Oxaloacetate -> CO2 + Pyruvate in the cytosol. Oxaloacetate decarboxylase (EC 4.1.1.3), encoded by WP_027356445.1 or (WP_027355713.1 and WP_027356445.1).

Genes: WP_034634781.1, WP_027355650.1, WP_027356219.1, WP_027357454.1, WP_034634244.1, WP_027356622.1, WP_034634740.1, WP_027356445.1, WP_027355713.1, WP_027356549.1